MapMan bin: Cell cycle organisation > organelle division > plastid division > plastid-nucleoid partitioning factor (YLMG1)
Species: Fragaria vesca
Database: MapMan bin assignment (PLAZA 5.0)
Identifier: 13.6.1.6
Parent bin: Cell cycle organisation > organelle division > plastid division

Genes assigned to this bin (1):
- FvH4_6g37080
